Organism: Metarhizium anisopliae BRIP 53293. Proteins placed by automatic annotation (unreviewed entries).

Sub-pathway: CTP from cytidine
Step 1 of 3: uridine/cytidine kinase (EC 2.7.1.48). Genes: H634G_02254 (A0A0D9P7K7)
  cytidine + ATP = CMP + ADP + H(+) [RHEA:24674]
  uridine + ATP = UMP + ADP + H(+) [RHEA:16825]

Pathway: CTP biosynthesis via salvage pathway (pyrimidine metabolism) in Metarhizium anisopliae BRIP 53293.
